One subsystem of EMBL GEMs Mycoplasma collis ATCC 35278, a genome-scale metabolic model of Mycoplasma collis ATCC 35278: 7 reactions and 7 genes.
The model file names no subsystems; reactions are grouped by the subsystem or pathway that their identifiers have in BiGG, VMH, KEGG or MetaCyc, so a group may be only a fragment of its pathway.

reaction | equation | compartment | EC | gene rule | PMID
Glucose 6 phosphate isomerase | D-Glucose 6-phosphate ⇌ Beta D glucose 6 phosphate | cytosol | 5.3.1.9 | WP_033161220.1 | -
Ribose-5-phosphate isomerase | Alpha-D-Ribose 5-phosphate ⇌ D-Ribulose 5-phosphate | cytosol | 5.3.1.6 | WP_033161236.1 | -
Ribulose 5-phosphate 3-epimerase | D-Ribulose 5-phosphate ⇌ D-Xylulose 5-phosphate | cytosol | 5.1.3.1 | WP_033161006.1 or WP_033161257.1 | -
Transketolase | Alpha-D-Ribose 5-phosphate + D-Xylulose 5-phosphate ⇌ Glyceraldehyde 3-phosphate + Sedoheptulose 7-phosphate | cytosol | 2.2.1.1 | WP_033161012.1 | -
Transketolase | D-Erythrose 4-phosphate + D-Xylulose 5-phosphate ⇌ D-Fructose 6-phosphate + Glyceraldehyde 3-phosphate | cytosol | 2.2.1.1 | WP_033161012.1 | -
Phosphofructokinase (s7p) | ATP + Sedoheptulose 7-phosphate → ADP + H+ + Sedoheptulose 1,7-bisphosphate | cytosol | 2.7.1.11 | WP_033161387.1 | -
Sedoheptulose 1,7-bisphosphate D-glyceraldehyde-3-phosphate-lyase | Sedoheptulose 1,7-bisphosphate ⇌ Dihydroxyacetone phosphate + D-Erythrose 4-phosphate | cytosol | 4.1.2.13 | WP_051619154.1 | -

Genes: WP_051619154.1, WP_033161220.1, WP_033161387.1, WP_033161006.1, WP_033161257.1, WP_033161236.1, WP_033161012.1

Subsystem: Pentose phosphate pathway